Gorai.001G091900 targets
Gossypium raimondii, PlantRegMap

Method: promoter scan with the factor's binding motif, no further support

Genes with the motif in their promoter (801):
Gorai.006G089900, Gorai.005G005000, Gorai.012G093100, Gorai.001G208300, Gorai.011G267000, Gorai.006G215400, Gorai.009G336400, Gorai.003G106700, Gorai.013G155100, Gorai.007G104400, Gorai.009G341800, Gorai.001G120000, Gorai.008G269600, Gorai.005G264700, Gorai.007G105800, Gorai.010G059300, Gorai.007G204000, Gorai.013G059900, Gorai.007G039200, Gorai.009G136700, Gorai.010G250700, Gorai.001G167300, Gorai.004G174100, Gorai.001G011900, Gorai.009G258200,
Gorai.007G208500, Gorai.013G223400, Gorai.006G088100, Gorai.012G003200, Gorai.012G007500, Gorai.010G234000, Gorai.010G116200, Gorai.010G130400, Gorai.001G213300, Gorai.007G090400, Gorai.001G269900, Gorai.010G223400, Gorai.007G044300, Gorai.004G249500, Gorai.009G438000, Gorai.013G176500, Gorai.011G235900, Gorai.011G174200, Gorai.012G058500, Gorai.004G058200, Gorai.001G066600, Gorai.007G190100, Gorai.006G065000, Gorai.009G326000, Gorai.012G069000,
Gorai.004G288300, Gorai.008G266700, Gorai.005G150900, Gorai.006G207000, Gorai.011G062500, Gorai.003G102400, Gorai.005G176800, Gorai.007G060600, Gorai.009G438100, Gorai.006G198000, Gorai.013G093600, Gorai.002G241300, Gorai.004G191700, Gorai.002G213600, Gorai.008G225100, Gorai.008G175300, Gorai.006G100300, Gorai.013G037500, Gorai.010G118400, Gorai.013G218100, Gorai.006G270700, Gorai.011G115900, Gorai.007G095800, Gorai.005G189300, Gorai.011G217200,
Gorai.007G199100, Gorai.009G388400, Gorai.012G066100, Gorai.006G193900, Gorai.007G149800, Gorai.007G052100, Gorai.011G033500, Gorai.008G256600, Gorai.004G086900, Gorai.001G135000, Gorai.008G087100, Gorai.009G021800, Gorai.011G148000, Gorai.002G083100, Gorai.012G033900, Gorai.002G251600, Gorai.008G022900, Gorai.006G179800, Gorai.006G073800, Gorai.003G019100, Gorai.005G197900, Gorai.009G174500, Gorai.006G263100, Gorai.006G006100, Gorai.003G146200,
Gorai.013G236700, Gorai.013G202900, Gorai.003G023900, Gorai.009G432800, Gorai.011G207700, Gorai.002G232000, Gorai.012G077900, Gorai.001G155900, Gorai.006G066000, Gorai.004G025900, Gorai.003G007900, Gorai.005G002000, Gorai.010G055000, Gorai.013G099300, Gorai.001G256900, Gorai.004G144100, Gorai.003G046100, Gorai.002G062800, Gorai.009G347400, Gorai.002G216000, Gorai.006G192400, Gorai.001G072900, Gorai.009G241600, Gorai.003G113300, Gorai.003G158500,
Gorai.013G191600, Gorai.013G214100, Gorai.003G119800, Gorai.001G276600, Gorai.006G267200, Gorai.013G186200, Gorai.013G080800, Gorai.002G055300, Gorai.008G128500, Gorai.013G047500, Gorai.006G198800, Gorai.006G071000, Gorai.006G173400, Gorai.007G301100, Gorai.007G368200, Gorai.011G159200, Gorai.002G169100, Gorai.008G123700, Gorai.009G250300, Gorai.013G059600, Gorai.013G024300, Gorai.004G221500, Gorai.006G006200, Gorai.005G005300, Gorai.003G118100,
Gorai.009G076500, Gorai.006G155400, Gorai.012G043600, Gorai.005G215700, Gorai.005G159300, Gorai.005G206600, Gorai.011G062900, Gorai.005G174700, Gorai.009G288700, Gorai.007G100200, Gorai.004G141200, Gorai.009G271900, Gorai.013G035900, Gorai.013G022700, Gorai.013G223000, Gorai.009G289100, Gorai.007G181800, Gorai.006G119300, Gorai.009G155500, Gorai.009G416000, Gorai.002G203500, Gorai.011G054600, Gorai.001G275000, Gorai.009G113100, Gorai.003G009400,
Gorai.006G155500, Gorai.001G139100, Gorai.006G274400, Gorai.010G218400, Gorai.006G222800, Gorai.002G149900, Gorai.001G162800, Gorai.003G028300, Gorai.006G178800, Gorai.008G079700, Gorai.002G075900, Gorai.007G127900, Gorai.008G231100, Gorai.008G253800, Gorai.002G216500, Gorai.010G083000, Gorai.013G037700, Gorai.013G044900, Gorai.001G103700, Gorai.007G091900, Gorai.007G100500, Gorai.006G001000, Gorai.008G075900, Gorai.009G068300, Gorai.004G259000,
Gorai.010G172800, Gorai.009G069300, Gorai.002G051300, Gorai.011G075200, Gorai.004G166400, Gorai.002G152100, Gorai.009G448700, Gorai.007G008200, Gorai.008G160200, Gorai.006G100400, Gorai.006G210900, Gorai.008G203300, Gorai.004G011100, Gorai.006G116900, Gorai.004G285600, Gorai.004G096600, Gorai.009G342900, Gorai.007G287900, Gorai.009G403400, Gorai.001G141000, Gorai.005G108000, Gorai.002G182000, Gorai.013G228100, Gorai.010G252600, Gorai.009G072500,
Gorai.011G089900, Gorai.004G247600, Gorai.002G097500, Gorai.009G332400, Gorai.005G196200, Gorai.012G152400, Gorai.003G078900, Gorai.002G173200, Gorai.009G393900, Gorai.010G046100, Gorai.005G230600, Gorai.009G416600, Gorai.013G268700, Gorai.008G119300, Gorai.009G182400, Gorai.002G173000, Gorai.003G037800, Gorai.009G352900, Gorai.008G084500, Gorai.006G009100, Gorai.004G276100, Gorai.005G019800, Gorai.007G116200, Gorai.003G038400, Gorai.008G053200,
Gorai.012G077100, Gorai.005G051300, Gorai.006G151600, Gorai.008G010500, Gorai.008G150300, Gorai.002G145100, Gorai.007G371500, Gorai.007G232500, Gorai.011G134100, Gorai.002G076500, Gorai.005G247300, Gorai.009G270800, Gorai.004G267300, Gorai.007G041300, Gorai.006G188000, Gorai.006G136200, Gorai.004G214700, Gorai.006G105100, Gorai.012G114700, Gorai.007G033300, Gorai.005G058200, Gorai.006G022800, Gorai.007G139600, Gorai.006G222500, Gorai.010G106400,
Gorai.005G221800, Gorai.002G113100, Gorai.009G197300, Gorai.006G145500, Gorai.004G251600, Gorai.004G045300, Gorai.009G402800, Gorai.001G012200, Gorai.009G004600, Gorai.011G031800, Gorai.009G022200, Gorai.009G361500, Gorai.009G025600, Gorai.008G028900, Gorai.013G077700, Gorai.010G034600, Gorai.005G109500, Gorai.004G077600, Gorai.010G242600, Gorai.009G412100, Gorai.010G233100, Gorai.011G168300, Gorai.011G002400, Gorai.006G019700, Gorai.009G013700,
Gorai.009G153200, Gorai.008G003100, Gorai.008G079100, Gorai.003G020400, Gorai.009G177400, Gorai.010G023500, Gorai.004G137300, Gorai.011G218600, Gorai.011G142800, Gorai.007G005800, Gorai.011G268200, Gorai.011G061800, Gorai.008G156900, Gorai.010G234800, Gorai.012G182200, Gorai.010G071300, Gorai.009G271300, Gorai.013G067900, Gorai.001G156900, Gorai.010G084600, Gorai.010G125300, Gorai.005G249400, Gorai.008G275900, Gorai.009G109800, Gorai.010G120300,
Gorai.012G020200, Gorai.007G165400, Gorai.010G099100, Gorai.007G211800, Gorai.006G263200, Gorai.002G027500, Gorai.006G027600, Gorai.011G204800, Gorai.007G166700, Gorai.007G164200, Gorai.007G115100, Gorai.001G187000, Gorai.003G106200, Gorai.004G218200, Gorai.009G189700, Gorai.013G145500, Gorai.005G096700, Gorai.003G086400, Gorai.006G250000, Gorai.011G091700, Gorai.012G033800, Gorai.002G080700, Gorai.001G232800, Gorai.009G111700, Gorai.002G075800,
Gorai.010G030300, Gorai.001G075700, Gorai.010G056300, Gorai.013G065100, Gorai.006G178600, Gorai.001G043600, Gorai.010G003000, Gorai.007G244500, Gorai.009G396800, Gorai.001G248800, Gorai.006G080300, Gorai.012G123300, Gorai.006G165800, Gorai.013G229500, Gorai.013G152800, Gorai.002G005500, Gorai.012G030700, Gorai.013G065200, Gorai.009G056800, Gorai.001G207100, Gorai.002G241100, Gorai.009G193100, Gorai.004G166000, Gorai.005G148400, Gorai.N020300,
Gorai.012G060800, Gorai.007G148300, Gorai.008G106600, Gorai.012G151400, Gorai.005G042800, Gorai.001G156400, Gorai.003G030500, Gorai.001G166500, Gorai.013G044700, Gorai.006G099700, Gorai.009G117700, Gorai.011G240600, Gorai.013G174600, Gorai.002G137000, Gorai.011G047800, Gorai.008G117500, Gorai.007G214700, Gorai.009G351300, Gorai.001G151000, Gorai.010G018200, Gorai.002G151800, Gorai.013G030200, Gorai.009G081700, Gorai.001G112500, Gorai.008G146700,
Gorai.011G047000, Gorai.002G215600, Gorai.008G032200, Gorai.012G051200, Gorai.008G034200, Gorai.005G134900, Gorai.005G045100, Gorai.001G064600, Gorai.006G181700, Gorai.013G044600, Gorai.007G376100, Gorai.006G016700, Gorai.009G432300, Gorai.005G060300, Gorai.002G258400, Gorai.003G031700, Gorai.003G078800, Gorai.008G049500, Gorai.002G177100, Gorai.005G258300, Gorai.011G245200, Gorai.006G169900, Gorai.002G097900, Gorai.006G148000, Gorai.007G007900,
Gorai.001G260200, Gorai.009G456100, Gorai.006G093500, Gorai.003G125700, Gorai.013G143500, Gorai.005G185200, Gorai.002G245900, Gorai.005G147900, Gorai.009G114300, Gorai.012G072200, Gorai.006G125500, Gorai.010G121700, Gorai.002G054300, Gorai.007G255700, Gorai.005G156900, Gorai.009G398300, Gorai.004G189600, Gorai.002G225200, Gorai.005G003000, Gorai.004G184900, Gorai.006G157500, Gorai.002G024200, Gorai.001G147200, Gorai.010G162400, Gorai.008G191900,
Gorai.004G088200, Gorai.013G053500, Gorai.001G241100, Gorai.002G091000, Gorai.001G130000, Gorai.008G004200, Gorai.009G377600, Gorai.004G088400, Gorai.005G200300, Gorai.012G114900, Gorai.001G209800, Gorai.005G010400, Gorai.009G346100, Gorai.010G066300, Gorai.007G216300, Gorai.012G075800, Gorai.007G015000, Gorai.005G223400, Gorai.001G098800, Gorai.013G217500, Gorai.009G114500, Gorai.011G244600, Gorai.007G012500, Gorai.008G259000, Gorai.004G084900,
Gorai.006G142500, Gorai.005G204400, Gorai.007G379800, Gorai.007G201800, Gorai.002G225300, Gorai.011G179200, Gorai.001G035300, Gorai.003G116000, Gorai.006G129000, Gorai.012G168600, Gorai.004G088800, Gorai.010G164700, Gorai.010G093400, Gorai.012G134100, Gorai.001G166400, Gorai.009G214300, Gorai.008G136400, Gorai.008G028800, Gorai.009G234800, Gorai.N003300, Gorai.009G297400, Gorai.003G175400, Gorai.001G163000, Gorai.002G009000, Gorai.008G227600,
Gorai.004G184500, Gorai.010G132000, Gorai.009G269400, Gorai.008G137100, Gorai.004G232500, Gorai.008G139400, Gorai.011G004100, Gorai.007G038300, Gorai.008G040600, Gorai.011G168800, Gorai.009G020100, Gorai.013G223100, Gorai.007G060800, Gorai.006G269200, Gorai.007G281500, Gorai.004G161100, Gorai.003G166000, Gorai.006G272200, Gorai.001G018100, Gorai.009G027800, Gorai.011G094800, Gorai.010G104200, Gorai.010G226700, Gorai.007G089400, Gorai.001G235800,
Gorai.008G071200, Gorai.002G081000, Gorai.007G071800, Gorai.005G079600, Gorai.009G186600, Gorai.007G050800, Gorai.007G372900, Gorai.013G196700, Gorai.006G140100, Gorai.013G111900, Gorai.007G162000, Gorai.013G129800, Gorai.003G115900, Gorai.007G278300, Gorai.013G026300, Gorai.008G280200, Gorai.008G257500, Gorai.008G066200, Gorai.011G058900, Gorai.007G103300, Gorai.009G181200, Gorai.011G272700, Gorai.002G233300, Gorai.004G202200, Gorai.011G116600,
Gorai.009G211100, Gorai.001G136800, Gorai.001G108900, Gorai.009G092100, Gorai.013G225400, Gorai.013G084700, Gorai.012G085100, Gorai.002G146100, Gorai.009G026300, Gorai.007G178600, Gorai.001G198600, Gorai.009G156800, Gorai.003G070200, Gorai.008G112300, Gorai.008G105400, Gorai.007G202900, Gorai.002G081200, Gorai.004G227100, Gorai.009G348500, Gorai.001G081800, Gorai.013G079900, Gorai.007G018500, Gorai.004G233400, Gorai.010G061800, Gorai.010G004600,
Gorai.001G110600, Gorai.008G016500, Gorai.006G119500, Gorai.009G147700, Gorai.007G101600, Gorai.010G072900, Gorai.003G089500, Gorai.011G249800, Gorai.011G222500, Gorai.008G222600, Gorai.013G156900, Gorai.009G162200, Gorai.002G200100, Gorai.009G330500, Gorai.011G083000, Gorai.004G210400, Gorai.004G049700, Gorai.011G292700, Gorai.002G207300, Gorai.011G095100, Gorai.006G178300, Gorai.005G176500, Gorai.002G098000, Gorai.005G243300, Gorai.010G131900,
Gorai.007G127400, Gorai.006G150900, Gorai.002G134900, Gorai.007G298900, Gorai.012G074400, Gorai.006G265200, Gorai.009G243300, Gorai.012G029300, Gorai.003G009300, Gorai.013G083400, Gorai.006G080600, Gorai.009G363600, Gorai.008G067900, Gorai.011G022500, Gorai.003G145000, Gorai.002G020400, Gorai.007G024800, Gorai.013G263100, Gorai.007G203300, Gorai.012G087900, Gorai.006G107300, Gorai.009G055600, Gorai.013G182100, Gorai.001G271200, Gorai.002G177200,
Gorai.006G059900, Gorai.008G016700, Gorai.001G276700, Gorai.004G230400, Gorai.007G005100, Gorai.013G263400, Gorai.005G206000, Gorai.001G114300, Gorai.011G065500, Gorai.002G258300, Gorai.012G043400, Gorai.013G037300, Gorai.009G230000, Gorai.009G003500, Gorai.008G072600, Gorai.013G237600, Gorai.009G184000, Gorai.008G034400, Gorai.001G033800, Gorai.010G244300, Gorai.007G044900, Gorai.011G085400, Gorai.002G100400, Gorai.010G084500, Gorai.004G195300,
Gorai.012G109200, Gorai.004G175800, Gorai.008G285700, Gorai.011G052200, Gorai.009G418900, Gorai.004G053800, Gorai.006G101400, Gorai.005G243500, Gorai.001G273100, Gorai.003G105800, Gorai.007G370300, Gorai.009G112600, Gorai.007G132200, Gorai.009G245100, Gorai.006G097300, Gorai.005G165500, Gorai.013G028900, Gorai.005G151500, Gorai.007G031100, Gorai.008G073200, Gorai.009G092600, Gorai.001G127900, Gorai.005G172100, Gorai.002G190900, Gorai.004G228600,
Gorai.008G171300, Gorai.011G243800, Gorai.009G237000, Gorai.001G276800, Gorai.013G152400, Gorai.005G000900, Gorai.009G426400, Gorai.008G262400, Gorai.010G252400, Gorai.006G051200, Gorai.003G038200, Gorai.008G185300, Gorai.013G223300, Gorai.011G183700, Gorai.008G049200, Gorai.007G166100, Gorai.009G348600, Gorai.003G119900, Gorai.011G136400, Gorai.002G149100, Gorai.007G072100, Gorai.010G151100, Gorai.005G242600, Gorai.002G259100, Gorai.004G061100,
Gorai.007G218300, Gorai.001G258800, Gorai.011G125800, Gorai.005G252500, Gorai.007G039800, Gorai.011G269800, Gorai.001G037700, Gorai.009G015100, Gorai.008G052700, Gorai.002G149300, Gorai.013G206200, Gorai.008G072500, Gorai.013G124200, Gorai.004G048700, Gorai.001G063800, Gorai.013G159500, Gorai.011G112200, Gorai.005G167000, Gorai.009G214000, Gorai.013G179500, Gorai.007G345900, Gorai.008G103800, Gorai.003G158700, Gorai.009G091200, Gorai.006G274800,
Gorai.007G132800, Gorai.005G046300, Gorai.006G205700, Gorai.004G089300, Gorai.005G152900, Gorai.006G183000, Gorai.003G051000, Gorai.003G012500, Gorai.002G027600, Gorai.010G048700, Gorai.001G017300, Gorai.007G124500, Gorai.010G134900, Gorai.001G249300, Gorai.005G065500, Gorai.008G035100, Gorai.012G014600, Gorai.001G186000, Gorai.011G095400, Gorai.009G378700, Gorai.013G174100, Gorai.010G065900, Gorai.008G051200, Gorai.013G222300, Gorai.009G125000,
Gorai.007G371100, Gorai.009G433600, Gorai.004G256600, Gorai.013G254900, Gorai.013G021800, Gorai.005G076500, Gorai.005G037000, Gorai.005G025500, Gorai.009G456200, Gorai.004G217500, Gorai.003G021300, Gorai.011G111800, Gorai.002G117200, Gorai.008G029200, Gorai.007G040600, Gorai.013G133100, Gorai.007G152500, Gorai.008G011800, Gorai.008G260200, Gorai.013G155600, Gorai.003G160900, Gorai.008G144500, Gorai.007G123500, Gorai.009G243700, Gorai.N002200,
Gorai.009G189300, Gorai.010G053500, Gorai.010G239300, Gorai.002G027200, Gorai.007G081200, Gorai.004G143100, Gorai.011G003800, Gorai.002G155200, Gorai.011G075600, Gorai.003G158600, Gorai.008G088400, Gorai.009G348400, Gorai.012G038300, Gorai.011G263500, Gorai.001G234100, Gorai.008G068900, Gorai.003G119300, Gorai.009G248100, Gorai.008G261800, Gorai.011G155100, Gorai.009G042800, Gorai.N013900, Gorai.005G186200, Gorai.010G123000, Gorai.011G089500,
Gorai.007G157300
